# Streptomycin biosynthesis - Actinomyces urogenitalis
KEGG pathway auo00521
Organism: Actinomyces urogenitalis (Prokaryotes > Bacteria > Actinomycetota > Actinomyces)
The steps and any description are KEGG's general ones. This genome's genes are matched to them by orthology.
Class: Metabolism > Biosynthesis of other secondary metabolites

Streptomycin is an aminocyclitol-aminoglycoside antibiotic produced by Streptomyces griseus. Streptomycin consists of aminocyclitol (streptidine), 6-deoxyhexose (streptose), and N-methyl-L-glucosamine moieties, which are formed by independent biosynthetic pathways. All of the moieties are derived from D-glucose. The streptidine moiety is synthesized via myo-inositol, which is then oxidized at C-1 and transaminated to give scyllo-inosamine. After phosphorylation, the compound is transamidinated by arginine. The same procedure is repeated at the C-3 position. The streptose moiety is made from D-glucose via a dTDP-glucose pathway. The exact biosynthetic route for the N-methyl-L-glucosamine moiety is unknown, though the biosynthetic gene cluster have been proposed.

[dTDP-L-Rha biosynthesis, Glc-1P => dTDP-L-Rha (module M00793, complete in this genome)]
1. D-Glucose 1-phosphate => dTDP-glucose. dTTP + D-Glucose 1-phosphate <=> Diphosphate + dTDP-glucose (R02328, EC 2.7.7.24). Catalysed by glucose-1-phosphate thymidylyltransferase: R3I39_04310, rfbA (R3I39_04800).
2. dTDP-glucose => dTDP-4-oxo-6-deoxy-D-glucose. dTDP-glucose <=> dTDP-4-oxo-6-deoxy-D-glucose + H2O (R06513, EC 4.2.1.46). Catalysed by dTDP-glucose 4,6-dehydratase: rfbB (R3I39_04685).
3. dTDP-4-oxo-6-deoxy-D-glucose <=> dTDP-4-dehydro-beta-L-rhamnose (R06514, EC 5.1.3.13). Catalysed by dTDP-4-dehydrorhamnose 3,5-epimerase/reductase: R3I39_04740.
4. dTDP-4-dehydro-beta-L-rhamnose => dTDP-L-rhamnose. dTDP-L-rhamnose + NADP+ <=> dTDP-4-dehydro-beta-L-rhamnose + NADPH + H+ (R02777, EC 1.1.1.133). Catalysed by dTDP-4-dehydrorhamnose 3,5-epimerase/reductase: R3I39_04740.

[Further reactions]
* D-Glucose 1-phosphate <=> D-Glucose 6-phosphate (R08639, EC 5.4.2.2). Catalysed by phosphoglucomutase: pgm (R3I39_03060).
* 1D-myo-Inositol 3-phosphate => myo-Inositol. 1D-myo-Inositol 3-phosphate + H2O <=> myo-Inositol + Orthophosphate (R01187, EC 3.1.3.25). Catalysed by myo-inositol-1(or 4)-monophosphatase: R3I39_02985.
* myo-Inositol => 2,4,6/3,5-Pentahydroxycyclohexanone. myo-Inositol + NAD+ <=> 2,4,6/3,5-Pentahydroxycyclohexanone + NADH + H+ (R01183, EC 1.1.1.18). Catalysed by myo-inositol 2-dehydrogenase / D-chiro-inositol 1-dehydrogenase: R3I39_11150, iolG (R3I39_11215).
* D-Glucose => D-Glucose 6-phosphate. ATP + D-Glucose <=> ADP + D-Glucose 6-phosphate (R00299, EC 2.7.1.2). Catalysed by glucokinase: R3I39_01850, R3I39_06540.

[Compounds on the reference map, across all species]
D-Glucose; D-Glucose 6-phosphate; D-Glucose 1-phosphate; myo-Inositol; Streptomycin; dTDP-4-dehydro-beta-L-rhamnose; 2,4,6/3,5-Pentahydroxycyclohexanone; dTDP-glucose; Streptidine 6-phosphate; Streptomycin 6-phosphate; 1-Amino-1-deoxy-scyllo-inositol; Dihydrostreptomycin 6-phosphate; 1-Amino-1-deoxy-scyllo-inositol 4-phosphate; 1-Guanidino-1-deoxy-scyllo-inositol 4-phosphate; 1D-1-Guanidino-3-amino-1,3-dideoxy-scyllo-inositol; dTDP-L-rhamnose; dTDP-L-dihydrostreptose; 1D-myo-Inositol 3-phosphate; 1-Guanidino-1-deoxy-scyllo-inositol; 1D-1-Guanidino-1-deoxy-3-dehydro-scyllo-inositol; O-(1->4)-alpha-L-Dihydrostreptosyl-streptidine 6-phosphate; NDP-N-methyl-L-glucosamine; N1-Amidinostreptamine 6-phosphate; dTDP-4-oxo-6-deoxy-D-glucose

[Modules complete in this genome]
* dTDP-L-Rha biosynthesis, Glc-1P => dTDP-L-Rha (M00793)

[Related pathways]
* Polyketide sugar unit biosynthesis
